Protoheme biosynthesis in Parapedobacter indicus

Class: Porphyrin-containing compound metabolism. Proteins placed by automatic annotation (unreviewed entries).

Sub-pathway: protoheme from protoporphyrin-IX
Step 1 of 1: protoporphyrin ferrochelatase (EC 4.98.1.1); coproporphyrin ferrochelatase (EC 4.99.1.9). Genes: hemH (SAMN05444682_10583, A0A1I3K3Y1)
  heme b + 2 H(+) = protoporphyrin IX + Fe(2+) [RHEA:22584]
  Fe-coproporphyrin III + 2 H(+) = coproporphyrin III + Fe(2+) [RHEA:49572]
